Organism: Rattus norvegicus
EC: 2.7.1.15

## Function
Catalyzes the phosphorylation of ribose at O-5 in a reaction requiring ATP and magnesium. The resulting D-ribose-5-phosphate can then be used either for sythesis of nucleotides, histidine, and tryptophan, or as a component of the pentose phosphate pathway.

## Reactions catalysed
D-Ribose + Adenosine triphosphate => D-Ribose 5-phosphate + Adenosine diphosphate
Deoxyribose 1-phosphate + Adenosine triphosphate <=> Deoxyribose 5-phosphate + Adenosine diphosphate

Enzyme or complex: Ribokinase (Rbks, UniProt D3ZVU4)